2,4-dinitrotoluene degradation in Hypericibacter adhaerens
Subsystem of Hypericibacter-adhaerens (paromita98/RECONSTRUCTION-OF-GENOME-SCALE-METABOLIC-MODEL), a genome-scale metabolic model of Hypericibacter adhaerens. It holds 3 reactions and 13 genes.

1. 2-Methyl-3-oxopropanoate:NAD+ oxidoreductase (CoA-propanoylating), EC 1.2.1.27
   NAD + CoA + 3-Oxo-2-methylpropanoate => CO2 + NADH + Propionyl-CoA  (cytosol)
   Genes: NZ_CP042582_1_1453657_1452206 or NZ_CP042582_1_1991488_1992942 or NZ_CP042582_1_2951513_2950020 or NZ_CP042582_1_2965602_2967047 or NZ_CP042582_1_4032008_4030599 or NZ_CP042582_1_4076537_4075089 or NZ_CP042582_1_5031682_5033133 or NZ_CP042582_1_5062143_5063585 or NZ_CP042582_1_5118393_5119853 or NZ_CP042582_1_5355824_5357293 or NZ_CP042582_1_714560_713142 or NZ_CP042582_1_716219_714801 or NZ_CP042582_1_722173_720722
   KEGG R00922; MetaNetX MNXR101662

2. 3-Oxopropanoate:NAD+ oxidoreductase (decarboxylating, CoA-acetylating), EC 1.2.1.27
   H2O + NAD + CoA + 3-Oxo-2-methylpropanoate => H+ + NADH + H2CO3 + Propionyl-CoA  (cytosol)
   Genes: NZ_CP042582_1_1453657_1452206 or NZ_CP042582_1_1991488_1992942 or NZ_CP042582_1_2951513_2950020 or NZ_CP042582_1_2965602_2967047 or NZ_CP042582_1_4032008_4030599 or NZ_CP042582_1_4076537_4075089 or NZ_CP042582_1_5031682_5033133 or NZ_CP042582_1_5062143_5063585 or NZ_CP042582_1_5118393_5119853 or NZ_CP042582_1_5355824_5357293 or NZ_CP042582_1_714560_713142 or NZ_CP042582_1_716219_714801 or NZ_CP042582_1_722173_720722

3. (S)-Methylmalonate semialdehyde:NAD+ oxidoreductase (CoA-propanoylating), EC 1.2.1.27
   NAD + CoA + (2S)-2-methyl-3-oxopropanoate => CO2 + NADH + Propionyl-CoA  (cytosol)
   Genes: NZ_CP042582_1_1453657_1452206 or NZ_CP042582_1_1991488_1992942 or NZ_CP042582_1_2951513_2950020 or NZ_CP042582_1_2965602_2967047 or NZ_CP042582_1_4032008_4030599 or NZ_CP042582_1_4076537_4075089 or NZ_CP042582_1_5031682_5033133 or NZ_CP042582_1_5062143_5063585 or NZ_CP042582_1_5118393_5119853 or NZ_CP042582_1_5355824_5357293 or NZ_CP042582_1_714560_713142 or NZ_CP042582_1_716219_714801 or NZ_CP042582_1_722173_720722